Organism: Oryza sativa Japonica Group
Source: MapMan bin assignment (MapMan store resource 541)

Genes assigned to this bin (1):
- LOC4338497 (nuclear pore complex protein NUP50B)

MapMan bin: Protein translocation > nucleus > nuclear pore complex (NPC) > nuclear basket > nucleoporin (NUP50)
Identifier: 23.5.1.5.1
Parent bin: Protein translocation > nucleus > nuclear pore complex (NPC) > nuclear basket
